# Lysine biosynthesis - Oceanotoga sp. DSM 15011
KEGG pathway ocs00300
Organism: Oceanotoga sp. DSM 15011 (Prokaryotes > Bacteria > Thermotogota > Oceanotoga)
The steps and any description are KEGG's general ones. This genome's genes are matched to them by orthology.
Only part of this genome's gene assignments is listed here.
Class: Metabolism > Amino acid metabolism

[Lysine biosynthesis, succinyl-DAP pathway, aspartate => lysine (module M00016, partly present)]
1. L-Aspartate => 4-Phospho-L-aspartate. ATP + L-Aspartate <=> ADP + 4-Phospho-L-aspartate (R00480, EC 2.7.2.4). Catalysed by aspartate kinase: OF820_02735.
2. 4-Phospho-L-aspartate => L-Aspartate 4-semialdehyde. L-Aspartate 4-semialdehyde + Orthophosphate + NADP+ <=> 4-Phospho-L-aspartate + NADPH + H+ (R02291, EC 1.2.1.11). Catalysed by aspartate-semialdehyde dehydrogenase: OF820_02760.
3. L-Aspartate 4-semialdehyde => (2S,4S)-4-Hydroxy-2,3,4,5-tetrahydrodipicolinate. L-Aspartate 4-semialdehyde + Pyruvate <=> (2S,4S)-4-Hydroxy-2,3,4,5-tetrahydrodipicolinate + H2O (R10147, EC 4.3.3.7). Catalysed by 4-hydroxy-tetrahydrodipicolinate synthase: dapA (OF820_02750).
4. (2S,4S)-4-Hydroxy-2,3,4,5-tetrahydrodipicolinate => 2,3,4,5-Tetrahydrodipicolinate. 2,3,4,5-Tetrahydrodipicolinate + NAD+ + H2O <=> (2S,4S)-4-Hydroxy-2,3,4,5-tetrahydrodipicolinate + NADH + H+ (R04198, EC 1.17.1.8). Catalysed by 4-hydroxy-tetrahydrodipicolinate reductase: OF820_02745. Alternatively: 2,3,4,5-Tetrahydrodipicolinate + NADP+ + H2O <=> (2S,4S)-4-Hydroxy-2,3,4,5-tetrahydrodipicolinate + NADPH + H+ (R04199, EC 1.17.1.8). Catalysed by 4-hydroxy-tetrahydrodipicolinate reductase: OF820_02745.
5. 2,3,4,5-Tetrahydrodipicolinate => N-Succinyl-2-L-amino-6-oxoheptanedioate. Succinyl-CoA + 2,3,4,5-Tetrahydrodipicolinate + H2O <=> CoA + N-Succinyl-2-L-amino-6-oxoheptanedioate (R04365, EC 2.3.1.117). Catalysed by 2,3,4,5-tetrahydropyridine-2,6-dicarboxylate N-succinyltransferase: dapD (OF820_02740).
6. N-Succinyl-2-L-amino-6-oxoheptanedioate <=> N-Succinyl-LL-2,6-diaminoheptanedioate. Reaction R04475.
7. N-Succinyl-LL-2,6-diaminoheptanedioate => LL-2,6-Diaminoheptanedioate. Reaction R02734.
8. LL-2,6-Diaminoheptanedioate <=> meso-2,6-Diaminoheptanedioate. Reaction R02735.
9. meso-2,6-Diaminoheptanedioate => L-Lysine. meso-2,6-Diaminoheptanedioate <=> L-Lysine + CO2 (R00451, EC 4.1.1.20). Catalysed by diaminopimelate decarboxylase: lysA (OF820_02755), lysA (OF820_07920).

[Further reactions]
- meso-2,6-Diaminoheptanedioate => UDP-N-acetylmuramoyl-L-alanyl-gamma-D-glutamyl-meso-2,6-diaminopimelate. ATP + UDP-N-acetylmuramoyl-L-alanyl-D-glutamate + meso-2,6-Diaminoheptanedioate <=> ADP + Orthophosphate + UDP-N-acetylmuramoyl-L-alanyl-gamma-D-glutamyl-meso-2,6-diaminopimelate (R02788, EC 6.3.2.13). Catalysed by UDP-N-acetylmuramoyl-L-alanyl-D-glutamate--2,6-diaminopimelate ligase: OF820_05205.
